Organism: Lacrimispora xylanisolvens. Proteins placed by automatic annotation (unreviewed entries).

Sub-pathway: 1-deoxy-D-xylulose 5-phosphate from D-glyceraldehyde 3-phosphate and pyruvate
Step 1 of 1: 1-deoxy-D-xylulose-5-phosphate synthase (EC 2.2.1.7). Genes: dxs (BXY41_102217, A0A2S6HX02)
  D-glyceraldehyde 3-phosphate + pyruvate + H(+) = 1-deoxy-D-xylulose 5-phosphate + CO2 [RHEA:12605]

Pathway: 1-deoxy-D-xylulose 5-phosphate biosynthesis (metabolic intermediate biosynthesis) in Lacrimispora xylanisolvens.
